Tetrahydrofolylpolyglutamate biosynthesis in Horornis vulcanius

Class: Cofactor biosynthesis. Proteins placed by automatic annotation (unreviewed entries).

Member: tetrahydrofolate synthase (EC 6.3.2.17). Genes: Fpgs (HORVUL_R05885, A0A7L3MVR6)
  (6S)-5,6,7,8-tetrahydrofolyl-(gamma-L-Glu)(n) + L-glutamate + ATP = (6S)-5,6,7,8-tetrahydrofolyl-(gamma-L-Glu)(n+1) + ADP + phosphate + H(+) [RHEA:10580]
